Tetrahydrofolate interconversion in Streptomyces olivoverticillatus

Class: One-carbon metabolism. Proteins placed by automatic annotation (unreviewed entries).

Member: glycine hydroxymethyltransferase (EC 2.1.2.1). Genes: glyA (FHS39_000173, A0A7W7LJ24), glyA (FHS39_000293, A0A7W7LJB3)
  (6R)-5,10-methylene-5,6,7,8-tetrahydrofolate + glycine + H2O = (6S)-5,6,7,8-tetrahydrofolate + L-serine [RHEA:15481]
Member: methylenetetrahydrofolate reductase (NADH) (EC 1.5.1.54); methylenetetrahydrofolate reductase [NAD(P)H] (EC 1.5.1.20). Genes: FHS39_001361 (A0A7W7LLB0), FHS39_001858 (A0A7W7PK43)
  (6S)-5-methyl-5,6,7,8-tetrahydrofolate + NAD(+) = (6R)-5,10-methylene-5,6,7,8-tetrahydrofolate + NADH + H(+) [RHEA:19821]
Member: methenyltetrahydrofolate cyclohydrolase (EC 3.5.4.9); methylenetetrahydrofolate dehydrogenase (NADP(+)) (EC 1.5.1.5). Genes: folD (FHS39_000775, A0A7W7LK82)
  (6R)-5,10-methenyltetrahydrofolate + H2O = (6R)-10-formyltetrahydrofolate + H(+) [RHEA:23700]
  (6R)-5,10-methylene-5,6,7,8-tetrahydrofolate + NADP(+) = (6R)-5,10-methenyltetrahydrofolate + NADPH [RHEA:22812]
